Clusters of the STRING functional association network
Organism: Streptomyces venezuelae ATCC 10712

Tryptophan biosynthesis: trpA, trpB, trpC, trpE, trpD
Chorismate biosynthetic process: aroB, aroK, aroC, SVEN_1099, aroA-2
Chorismate mutase activity, and Novobiocin biosynthesis: SVEN_1391, SVEN_1392, SVEN_1647, SVEN_3735, SVEN_4337
Histidine biosynthetic process, and Lon protease, N-terminal domain: hisG, hisE, SVEN_1493, SVEN_1500, hisI, SVEN_1699, SVEN_1700, hisF, SVEN_1702, priA-2, hisH, SVEN_1705, hisB, hisC, hisD, SVEN_1710, SVEN_1711, SVEN_1712, pat, SVEN_4862
Histidine biosynthetic process: hisG, hisE, SVEN_1500, hisI, hisF, priA-2, hisH, hisB, hisC, hisD, pat, SVEN_4862
Histidine biosynthesis: hisF, hisH, hisB, hisC, hisD
Ribosome: SVEN_1080, rplT, rpmI, SVEN_1623, rpsT, rpmA, rplU, rpmG, rplY, SVEN_3643, rpsF, rpsR, rplI, rpmG-2, rplK, rplA, rplJ, rplL, rpmJ, rplQ, rpsI, rpmB, rpmF, rpsP, rplS, rpsB, rpsO, rpsN, rpmB-2, rpsR-2
Mixed, incl. Lon protease, N-terminal domain, and Aminoacyl-tRNA editing domain: SVEN_1699, SVEN_1700, SVEN_1702, SVEN_1705, SVEN_1710, SVEN_1711, SVEN_1712
Mixed, incl. Thioredoxin-like fold, and Lipoprotein metabolic process: lgt, SVEN_1688, SVEN_1691, SVEN_1693, SVEN_1694, SVEN_1695, SVEN_1698
Ribosome: rplT, rpmI, rpsT, rpmA, rplU, rplY, rpsF, rpsR, rplI, rpmG-2, rplK, rplA, rplJ, rplL, rpmJ, rplQ, rpsI, rpmB, rpmF, rpsP, rplS, rpsB, rpsO
Arginine metabolic process, and Arginine and proline metabolism: SVEN_0652, argH, argR, argD, argB, argJ, argC, argG, SVEN_2365, SVEN_2366, proA, SVEN_2368, proB, SVEN_2370, SVEN_2371, SVEN_2372, SVEN_2554, SVEN_3226, SVEN_4179, SVEN_4510, SVEN_4610, SVEN_4780, SVEN_5208, arcA, SVEN_5797, SVEN_6454, SVEN_6572, argD-2, argB-2, argJ-2, argC-2, SVEN_7094, SVEN_7097, arcA-2, SVEN_7109
Arginine metabolic process, and Agmatine deiminase activity: SVEN_0652, argH, argR, argD, argB, argJ, argC, argG, SVEN_2554, SVEN_3226, SVEN_4179, SVEN_4510, SVEN_4610, SVEN_4780, SVEN_5208, arcA, SVEN_5797, SVEN_6454, SVEN_6572, argD-2, argB-2, argJ-2, argC-2, SVEN_7094, SVEN_7097, arcA-2, SVEN_7109
Arginine biosynthesis: argH, argR, argD, argB, argJ, argC, argG, SVEN_4510, SVEN_6454, argD-2, argB-2, argJ-2, argC-2
Arginine biosynthesis: argD, argB, argJ, argC, argD-2, argB-2, argJ-2, argC-2
Ribosome: rplT, rpmI, rpmA, rplU, rpsF, rpsR, rplI, rplK, rplA, rplJ, rplL, rpmJ, rplQ, rpsI, rpsP, rplS, rpsB, rpsO
Ribosome: rplT, rpmI, rpmA, rplU, rplK, rplA, rplJ, rplL, rpsI, rpsP, rplS, rpsB, rpsO
Hydrolase activity, acting on carbon-nitrogen (but not peptide) bonds, in linear amidines, and Orn/Lys/Arg decarboxylase, major domain: SVEN_0652, SVEN_2554, SVEN_4179, SVEN_5208, arcA, SVEN_5797, SVEN_6572, SVEN_7094, SVEN_7097, arcA-2, SVEN_7109
Orn/Lys/Arg decarboxylase, major domain, and Agmatine deiminase activity: SVEN_0652, SVEN_2554, SVEN_4179, SVEN_5208, SVEN_7094
Arginine deiminase, and Citrulline metabolic process: arcA, SVEN_5797, SVEN_6572, arcA-2, SVEN_7109
Mixed, incl. Cytosolic small ribosomal subunit, and Translation protein SH3-like domain superfamily: rpmA, rplU, rpsI, rpsP, rplS, rpsB, rpsO
Mixed, incl. Carbapenem biosynthesis: SVEN_2365, SVEN_2366, proA, SVEN_2368, proB
Mostly uncharacterized, incl. ABC transporter transmembrane region, and Rotamase: SVEN_0020, SVEN_0220, SVEN_0248, SVEN_0257, SVEN_0462, SVEN_0504, SVEN_0505, SVEN_0507, SVEN_0508, SVEN_0509, SVEN_0513, SVEN_0514, SVEN_1030, SVEN_1031, SVEN_1231, SVEN_1232, SVEN_1285, SVEN_1338, SVEN_1344, SVEN_1653, SVEN_1674, SVEN_1929, SVEN_1930, SVEN_1931, SVEN_1932, SVEN_2047, SVEN_2216, SVEN_2250, SVEN_2252, SVEN_2253, SVEN_2744, SVEN_3092, SVEN_3641, SVEN_3642, SVEN_3848, SVEN_3854, SVEN_4008, SVEN_4288, SVEN_4463, SVEN_4492, SVEN_4758, SVEN_5119, SVEN_5329, SVEN_5794, SVEN_5826, SVEN_5960, SVEN_5961, SVEN_6127, SVEN_6128, SVEN_6129, SVEN_6130, SVEN_6131, SVEN_6132, SVEN_6133, SVEN_6569, SVEN_6904, SVEN_7088, SVEN_7160, SVEN_7316, SVEN_7321
Mostly uncharacterized, incl. Rotamase, and ABC transporter transmembrane region: SVEN_0020, SVEN_0248, SVEN_0257, SVEN_0462, SVEN_0504, SVEN_0505, SVEN_0507, SVEN_0508, SVEN_0509, SVEN_0513, SVEN_0514, SVEN_1030, SVEN_1031, SVEN_1231, SVEN_1232, SVEN_1285, SVEN_1338, SVEN_1344, SVEN_1653, SVEN_1674, SVEN_1929, SVEN_1930, SVEN_1931, SVEN_1932, SVEN_2216, SVEN_2250, SVEN_2252, SVEN_2253, SVEN_2744, SVEN_3092, SVEN_3641, SVEN_3642, SVEN_3848, SVEN_3854, SVEN_4008, SVEN_4288, SVEN_4492, SVEN_4758, SVEN_5119, SVEN_5329, SVEN_5794, SVEN_5826, SVEN_6569, SVEN_6904, SVEN_7088, SVEN_7160, SVEN_7316, SVEN_7321
Mostly uncharacterized, incl. Rotamase, and Ankyrin repeat-containing domain superfamily: SVEN_0020, SVEN_0248, SVEN_0257, SVEN_0462, SVEN_1030, SVEN_1031, SVEN_1231, SVEN_1232, SVEN_1285, SVEN_1338, SVEN_1344, SVEN_1653, SVEN_1674, SVEN_1929, SVEN_1930, SVEN_1931, SVEN_1932, SVEN_2216, SVEN_2250, SVEN_2252, SVEN_2253, SVEN_2744, SVEN_3092, SVEN_3641, SVEN_3642, SVEN_3848, SVEN_3854, SVEN_4008, SVEN_4288, SVEN_4492, SVEN_4758, SVEN_5119, SVEN_5329, SVEN_5794, SVEN_5826, SVEN_6569, SVEN_6904, SVEN_7088, SVEN_7160, SVEN_7316, SVEN_7321
Mixed, incl. Rotamase, and Ribosomal large subunit assembly: SVEN_0020, SVEN_0248, SVEN_0462, SVEN_1030, SVEN_1031, SVEN_1231, SVEN_1232, SVEN_1285, SVEN_1653, SVEN_1674, SVEN_1929, SVEN_1930, SVEN_1931, SVEN_1932, SVEN_2216, SVEN_2250, SVEN_2252, SVEN_2253, SVEN_2744, SVEN_3092, SVEN_3641, SVEN_3642, SVEN_3848, SVEN_3854, SVEN_4288, SVEN_4492, SVEN_4758, SVEN_5119, SVEN_5794, SVEN_5826, SVEN_6569, SVEN_7088, SVEN_7160, SVEN_7316, SVEN_7321
Mixed, incl. Rotamase, and Ribosomal large subunit assembly: SVEN_0020, SVEN_0248, SVEN_0462, SVEN_1030, SVEN_1031, SVEN_1231, SVEN_1232, SVEN_1285, SVEN_1653, SVEN_1674, SVEN_2216, SVEN_3092, SVEN_3641, SVEN_3642, SVEN_3848, SVEN_3854, SVEN_4288, SVEN_4492, SVEN_4758, SVEN_5119, SVEN_5794, SVEN_5826, SVEN_6569, SVEN_7088, SVEN_7160, SVEN_7316, SVEN_7321
Mixed, incl. Rotamase, and Ribosomal large subunit assembly: SVEN_0020, SVEN_0462, SVEN_1030, SVEN_1031, SVEN_1231, SVEN_1232, SVEN_1653, SVEN_3641, SVEN_3642, SVEN_3848, SVEN_3854, SVEN_4492, SVEN_4758, SVEN_5119, SVEN_5794, SVEN_5826, SVEN_7088, SVEN_7160, SVEN_7316, SVEN_7321
Mixed, incl. ER-Phagosome pathway, and EF-hand domain: SVEN_0020, SVEN_1231, SVEN_1232, SVEN_1653, SVEN_4492, SVEN_5119, SVEN_5794, SVEN_7088, SVEN_7160, SVEN_7321
Mixed, incl. ANK repeat, and Protein-tyrosine phosphatase-like: SVEN_1653, SVEN_4492, SVEN_5794, SVEN_7160, SVEN_7321
Mixed, incl. RNA helicase, DEAD-box type, Q motif, and 3-5 exonuclease: SVEN_0462, SVEN_3848, SVEN_3854, SVEN_4758, SVEN_5826, SVEN_7316
Mixed, incl. Carboxylesterase, type B, and FTP domain: SVEN_0248, SVEN_1285, SVEN_1674, SVEN_2216, SVEN_3092, SVEN_4288, SVEN_6569
Mixed, incl. ATPase, AAA-type, conserved site, and Ankyrin repeat-containing domain superfamily: SVEN_0257, SVEN_1344, SVEN_4008, SVEN_5329, SVEN_6904
Pigment binding, and ABC transporter transmembrane region: SVEN_0504, SVEN_0505, SVEN_0509, SVEN_0513, SVEN_0514
Mixed, incl. Steroid degradation, and Toll/interleukin-1 receptor homology (TIR) domain: SVEN_0220, SVEN_2047, SVEN_4463, SVEN_5960, SVEN_5961, SVEN_6127, SVEN_6128, SVEN_6129, SVEN_6130, SVEN_6131, SVEN_6132, SVEN_6133
Mixed, incl. Toll/interleukin-1 receptor homology (TIR) domain, and Maltogenic Amylase, C-terminal: SVEN_6127, SVEN_6128, SVEN_6129, SVEN_6130, SVEN_6131, SVEN_6132, SVEN_6133
Steroid degradation, and ANK repeat: SVEN_0220, SVEN_2047, SVEN_4463, SVEN_5960, SVEN_5961
Mixed, incl. ABC transporter transmembrane region, and ABC-2 family transporter protein: SVEN_0057, SVEN_0059, SVEN_0060, SVEN_0789, SVEN_0790, SVEN_0791, SVEN_5043, SVEN_5044, SVEN_5045, SVEN_5046, SVEN_5109, SVEN_5110, SVEN_5111
ABC-2 family transporter protein, and ABC transporter transmembrane region: SVEN_5043, SVEN_5044, SVEN_5045, SVEN_5046, SVEN_5110, SVEN_5111
Mixed, incl. ABC transporter transmembrane region, and Gamma-glutamyl cyclotransferase-like: SVEN_2263, SVEN_2264, SVEN_2265, SVEN_2266, SVEN_2267, SVEN_2268, SVEN_2269, SVEN_2270, SVEN_2271, SVEN_2272, SVEN_2273, SVEN_2274
Mixed, incl. Gamma-glutamyl cyclotransferase-like, and Flavodoxin-like fold: SVEN_2263, SVEN_2264, SVEN_2265, SVEN_2266, SVEN_2267, SVEN_2268, SVEN_2269
